Malonyl-CoA biosynthesis in Victivallis lenta

Class: Lipid metabolism. Proteins placed by automatic annotation (unreviewed entries).

Sub-pathway: malonyl-CoA from acetyl-CoA
Step 1 of 1: biotin carboxylase (EC 6.3.4.14). Genes: accC (FYJ85_04770, A0A844G1H9)
  N(6)-biotinyl-L-lysyl-[protein] + hydrogencarbonate + ATP = N(6)-carboxybiotinyl-L-lysyl-[protein] + ADP + phosphate + H(+) [RHEA:13501]
Step 1 of 1: acetyl-CoA carboxytransferase (EC 2.1.3.15). Genes: accD (FYJ85_01605, A0A844FYD4), accA (FYJ85_14050, A0A844G5J1)
  N(6)-carboxybiotinyl-L-lysyl-[protein] + acetyl-CoA = N(6)-biotinyl-L-lysyl-[protein] + malonyl-CoA [RHEA:54728]
